Propanoate degradation in Nocardioides mesophilus

Class: Organic acid metabolism. Proteins placed by automatic annotation (unreviewed entries).

Member: aconitate hydratase (EC 4.2.1.3). Genes: H9L09_00065 (A0A7G9RBI1)
  citrate = D-threo-isocitrate [RHEA:10336]
Member: 3-isopropylmalate dehydratase (EC 4.2.1.33). Genes: leuC (H9L09_16480, A0A7G9R909)
  (2R,3S)-3-isopropylmalate = (2S)-2-isopropylmalate [RHEA:32287]
